Cytochrome P450 - arranged by substrate type

Organism: Mus musculus
Source: Reactome R-MMU-211897

Inferred computationally, by protein orthology, from the curated human pathway; names of forms and residue numbers follow that pathway's proteins.

References, PMID: 12369887, 15128046, 16584116, 15102545

Part of: Phase I - Functionalization of compounds
Contains the pathways:
- Endogenous sterols
- Miscellaneous substrates
- Fatty acids
- Xenobiotics
- Eicosanoids
- Vitamins

Participating genes (sub-pathways included) (74): Adh7, Ahr, Ahrr, Arnt, Arnt2, Cyp11a1, Cyp11b1, Cyp11b2, Cyp19a1, Cyp1a1, Cyp1a2, Cyp1b1, Cyp21a1, Cyp24a1, Cyp26a1, Cyp26b1, Cyp26c1, Cyp27a1, Cyp27b1, Cyp2a12, Cyp2a22, Cyp2a4, Cyp2a5, Cyp2b10, Cyp2c55, Cyp2c65, Cyp2c66, Cyp2d22, Cyp2e1, Cyp2f2, Cyp2j6, Cyp2r1, Cyp2s1, Cyp2u1, Cyp2w1, Cyp39a1, Cyp3a11, Cyp3a13, Cyp3a16, Cyp3a25, Cyp3a41a, Cyp3a44, Cyp3a57, Cyp3a59, Cyp46a1, Cyp4a10, Cyp4a12a, Cyp4a12b, Cyp4a14, Cyp4a29, Cyp4a30b, Cyp4a31, Cyp4a32, Cyp4b1, Cyp4f14, Cyp4f15, Cyp4f18, Cyp4f39, Cyp4f40, Cyp4v3, Cyp51, Cyp7a1, Cyp7b1, Cyp8b1, Fdx1, Fdx2, Fdxr, Ncoa1, Ncoa2, Nr1h4, Pomc, Ptgis, Rxra, Tbxas1